Dntt
Organism: Rattus norvegicus (translated from human by orthology)
Evidence: text mining, prediction, high-throughput screens or automatic expansion of pathway diagrams; not curated as such by hand
Identifier: A0A8I6AFP2

Text-mined or predicted regulation:
1. A6HTZ6 induces transcription of Dntt [ExTRI, GEREDB; PMID 8887642]
2. Tbpl1 induces transcription of Dntt [ExTRI; PMID 12682363]
3. Transcription factors without a cited paper, each regulates transcription of Dntt: A0A8I5ZMQ8, Fos, Foxa1, Gata3, Hnf4a, Runx1, Tal1, Tfap2c [PAZAR, DoRothEA confidence D]